Pathway: Integrin signaling - Trachypithecus francoisi (Francois's langur)
KEGG pathway tfn04518
Organism: Trachypithecus francoisi (Francois's langur) (Eukaryotes > Animals > Mammals > Primates)
Derived from the reference map by orthology, which does not show that the pathway is active here.

Interactions and regulation (reference wiring, genes placed by orthology):
  Key: -> activation, -| inhibition, => induced expression, =| repressed expression, --- binding, -+- dissociation, ..> indirect effect, -/- lost interaction, ... state change.
  LAMC3 group (LAMC3, LAMB4, LAMA1, LAMA2, LAMA5, LAMA4, LAMB1, LAMB2, LAMB3, LAMC1, LAMC2, 117064051 [LAMA3_5]) -> the complex of ITGB1 + ITGA3
  VCAM1 -> the complex of ITGA9 + ITGB1
  FN1 -> the complex of ITGB1 + ITGA5
  FN1 -> the complex of ITGAV + ITGB1
  COL1A1 group (COL1A1, COL1A2, COL2A1, COL4A2, COL4A1, COL4A5, COL4A6, COL4A3, COL4A4, COL6A6, COL6A5, COL6A3, COL6A1, COL6A2, COL9A3, COL9A1, COL9A2, 117084198 [COL6A]) -> the complex of ITGB1 + ITGA1
  LAMC3 group -> the complex of ITGB1 + ITGA1
  COL1A1 group -> the complex of ITGA2 + ITGB1
  LAMC3 group -> the complex of ITGA2 + ITGB1
  CHAD -> the complex of ITGA2 + ITGB1
  RELN -> the complex of ITGB1 + ITGA3
  THBS4 group (THBS4, THBS3, COMP, THBS2, THBS1) -> the complex of ITGB1 + ITGA3
  LAMC3 group -> the complex of ITGB1 + ITGA6
  SPP1 -> the complex of ITGA9 + ITGB1
  TNN group (TNN, TNR, TNXB, TNC) -> the complex of ITGA9 + ITGB1
  VCAM1 -> the complex of ITGB1 + ITGA4
  ICAM4 -> the complex of ITGB1 + ITGA4
  MADCAM1 -> the complex of ITGB1 + ITGA4
  CDH1 -> the complex of ITGAE + ITGB7
  ICAM1 group (ICAM1, ICAM2, ICAM3, ICAM4) -> the complex of ITGAL + ITGB2/117090698 [ITGB2]
  C3 -> the complex of ITGAM + ITGB2/117090698 [ITGB2]
  ICAM1/ICAM4 -> the complex of ITGAM + ITGB2/117090698 [ITGB2]
  FGA/FGB/FGG -> the complex of ITGAM + ITGB2/117090698 [ITGB2]
  FN1 -> the complex of ITGA8 + ITGB1
  VTN -> the complex of ITGA8 + ITGB1
  TNN group -> the complex of ITGA8 + ITGB1
  FBN1 -> the complex of ITGB1 + ITGA5
  DSPP -> the complex of ITGB1 + ITGA5
  SPP1 -> the complex of ITGB1 + ITGA5
  THBS4 group -> the complex of ITGB1 + ITGA5
  SPP1 -> the complex of ITGAV + ITGB1
  VTN -> the complex of ITGAV + ITGB1
  VTN -> the complex of ITGAV + ITGB3
  FN1 -> the complex of ITGAV + ITGB3
  VWF -> the complex of ITGAV + ITGB3
  SPP1 -> the complex of ITGAV + ITGB3
  COL1A1 group -> the complex of ITGA10 + ITGB1
  COL1A1 group -> the complex of ITGA11 + ITGB1
  LAMC3 group -> the complex of ITGB1 + ITGA7
  LAMC3 group -> the complex of ITGA6 + ITGB4
  FN1 -> the complex of ITGA4 + ITGB7
  FN1 -> the complex of ITGB1 + ITGA4
  SPP1 -> the complex of ITGB1 + ITGA4
  THBS4 group -> the complex of ITGB1 + ITGA4
  MADCAM1 -> the complex of ITGA4 + ITGB7
  VCAM1 -> the complex of ITGA4 + ITGB7
  C3 -> the complex of ITGAX + ITGB2/117090698 [ITGB2]
  ICAM1/ICAM4 -> the complex of ITGAX + ITGB2/117090698 [ITGB2]
  FGA/FGB/FGG -> the complex of ITGAX + ITGB2/117090698 [ITGB2]
  ICAM3 -> the complex of ITGAD + ITGB2/117090698 [ITGB2]
  VCAM1 -> the complex of ITGAD + ITGB2/117090698 [ITGB2]
  FGA/FGB/FGG -> the complex of ITGAD + ITGB2/117090698 [ITGB2]
  the complex of NPNT + FREM2/FREM1 + FRAS1 -> the complex of ITGA8 + ITGB1
  FN1 -> the complex of ITGA2B + ITGB3
  VWF -> the complex of ITGA2B + ITGB3
  THBS4 group -> the complex of ITGA2B + ITGB3
  FGA/FGB/FGG -> the complex of ITGA2B + ITGB3
  THBS4 group -> the complex of ITGAV + ITGB3
  VTN -> the complex of ITGAV + ITGB5
  IBSP -> the complex of ITGAV + ITGB5
  SPP1 -> the complex of ITGAV + ITGB5
  DMP1 -> the complex of ITGAV + ITGB3
  FGA/FGB/FGG -> the complex of ITGAV + ITGB3
  TGFB1 -> the complex of ITGAV + ITGB5
  SPP1 -> the complex of ITGA4 + ITGB7
  FN1 -> the complex of ITGAD + ITGB2/117090698 [ITGB2]
  VTN -> the complex of ITGA2B + ITGB3
  FN1 -> the complex of ITGB6 + ITGAV
  TNN group -> the complex of ITGB6 + ITGAV
  FN1 -> the complex of ITGB8 + ITGAV
  DSPP -> the complex of ITGB6 + ITGAV
  TGFB1 -> the complex of ITGB6 + ITGAV
  TGFB1 -> the complex of ITGB8 + ITGAV
  CHAD group (LAMC3, CHAD, COL1A1, COL1A2, COL2A1, COL4A2, COL4A1, COL4A5, COL4A6, COL4A3, COL4A4, COL6A6, COL6A5, COL6A3, COL6A1, COL6A2, COL9A3, COL9A1, COL9A2, THBS4, THBS3, COMP, THBS2, FREM2, FREM1, DMP1, DSPP, FBN1, FGA, FGB, FGG, LAMB4, FN1, NPNT, LAMA1, LAMA2, TNN, TNR, TNXB, TNC, IBSP, ICAM1, ICAM2, ICAM3, ICAM4, LAMA5, LAMA4, LAMB1, LAMB2, LAMB3, LAMC1, LAMC2, RELN, SPP1, TGFB1, THBS1, C3, VCAM1, VTN, VWF, FRAS1, MADCAM1, CDH1, 117084198 [COL6A], 117064051 [LAMA3_5]) -> the complex of ITGB1 group (ITGB1, ITGB2, ITGB3, ITGB4, ITGB5, ITGB6, ITGB7, ITGB8, 117090698 [ITGB2]) + ITGA11 group (ITGA11, ITGA6, ITGA1, ITGA2, ITGA2B, ITGA3, ITGA4, ITGA5, ITGA7, ITGA9, ITGAD, ITGAE, ITGAL, ITGAM, ITGAV, ITGAX, ITGA10, ITGA8)
  the complex of ITGB1 group + ITGA11 group -> FLNA/FLNB; TLN2/TLN1; VCL; PXN; ACTN1/ACTN4; FERMT2/FERMT1/FERMT3; the complex of PARVA/PARVG/PARVB + LIMS1/LIMS2 + ILK; PTK2; SRC
  PXN -> ACTG1 group (ACTG1, ACTB, 117081956 [ACTB_G1], 117083152 [ACTB_G1], 117094375 [ACTB_G1])
  VCL -> ACTG1 group
  TLN2/TLN1 -> ACTG1 group
  FLNA/FLNB -> ACTG1 group
  the complex of PARVA/PARVG/PARVB + LIMS1/LIMS2 + ILK -> ACTG1 group; ARHGEF6
  ARHGEF6 -> RAC1 group (RAC1, RAC2, RAC3, 117085754 [RAC1]); CDC42/117063724 [CDC42]
  CDC42/117063724 [CDC42] -> ACTG1 group (indirect effect)
  RAC1 group -> ACTG1 group (indirect effect)
  ACTN1/ACTN4 -> ACTG1 group
  SRC -> PIK3R1 group (PIK3R1, PIK3R2, PIK3R3, PIK3CA, PIK3CB, PIK3CD)
  PIK3R1 group -> AKT1/AKT3/AKT2 (indirect effect)
  AKT1/AKT3/AKT2 -> MTOR (phosphorylation)
  PTK2 -> PIK3R1 group
  ILK -| GSK3B (phosphorylation)
  ILK -> AKT1/AKT3/AKT2 (phosphorylation)
  GSK3B -| CTNNB1 (phosphorylation)
  CTNNB1 -> CCND1/CCND2/CCND3 (indirect effect)
  EGF group (EGF, VEGFD, VEGFC, HGF, IGF1, PDGFA, PDGFB, PGF, PDGFD, VEGFA) -> EGFR group (EGFR, ERBB2, FLT1, FLT4, IGF1R, KDR, MET, PDGFRA, PDGFRB)
  EGFR group --- NCK2
  NCK2 --- LIMS1/LIMS2

Genes:
  PIK3CA (117083761): phosphatidylinositol 4,5-bisphosphate 3-kinase catalytic subunit alpha isoform isoform X1 [K00922; EC 2.7.1.153]
  PIK3CB (117084122): phosphatidylinositol 4,5-bisphosphate 3-kinase catalytic subunit beta isoform [K00922; EC 2.7.1.153]
  PIK3CD (117093348): phosphatidylinositol 4,5-bisphosphate 3-kinase catalytic subunit delta isoform isoform X1 [K00922; EC 2.7.1.153]
  CTNNB1 (117083938): catenin beta-1 isoform X1 [K02105]
  PIK3R1 (117065206): phosphatidylinositol 3-kinase regulatory subunit alpha isoform X1 [K02649]
  PIK3R2 (117075022): phosphatidylinositol 3-kinase regulatory subunit beta [K02649]
  PIK3R3 (117092662): phosphatidylinositol 3-kinase regulatory subunit gamma isoform X1 [K02649]
  GSK3B (117083458): glycogen synthase kinase-3 beta isoform X1 [K03083; EC 2.7.11.26]
  VWF (117090655): von Willebrand factor [K03900]
  FGA (117086051): fibrinogen alpha chain [K03903]
  FGB (117086050): fibrinogen beta chain [K03904]
  FGG (117086053): fibrinogen gamma chain isoform X1 [K03905]
  C3 (117075829): complement C3 [K03990]
  EGF (117085785): pro-epidermal growth factor isoform X1 [K04357]
  PDGFA (117072614): platelet-derived growth factor subunit A isoform X1 [K04359]
  EGFR (117073506): epidermal growth factor receptor isoform X1 [K04361; EC 2.7.10.1]
  PDGFRA (117085606): platelet-derived growth factor receptor alpha [K04363; EC 2.7.10.1]
  RAC1 (117073672): ras-related C3 botulinum toxin substrate 1 isoform X1 [K04392]
  117085754: ras-related C3 botulinum toxin substrate 1-like [K04392]
  117063724: cell division control protein 42 homolog [K04393]
  CDC42 (117093160): cell division control protein 42 homolog isoform X1 [K04393]
  FLNA (117064366): LOW QUALITY PROTEIN: filamin-A [K04437]
  AKT1 (117071286): RAC-alpha serine/threonine-protein kinase [K04456; EC 2.7.11.1]
  AKT3 (117076331): RAC-gamma serine/threonine-protein kinase isoform X1 [K04456; EC 2.7.11.1]
  AKT2 (117091956): RAC-beta serine/threonine-protein kinase isoform X1 [K04456; EC 2.7.11.1]
  CCND1 (117081518): G1/S-specific cyclin-D1 [K04503]
  THBS4 (117065386): thrombospondin-4 [K04659]
  THBS3 (117074614): thrombospondin-3 isoform X1 [K04659]
  COMP (117074900): cartilage oligomeric matrix protein [K04659]
  THBS2 (117096863): thrombospondin-2 [K04659]
  ERBB2 (117067088): receptor tyrosine-protein kinase erbB-2 isoform X1 [K05083; EC 2.7.10.1]
  IGF1R (117070145): insulin-like growth factor 1 receptor isoform X1 [K05087; EC 2.7.10.1]
  PDGFRB (117065596): platelet-derived growth factor receptor beta [K05089; EC 2.7.10.1]
  FLT1 (117097913): vascular endothelial growth factor receptor 1 isoform X1 [K05096; EC 2.7.10.1]
  FLT4 (117064804): vascular endothelial growth factor receptor 3 isoform X1 [K05097; EC 2.7.10.1]
  KDR (117085601): vascular endothelial growth factor receptor 2 [K05098; EC 2.7.10.1]
  MET (117073436): hepatocyte growth factor receptor [K05099; EC 2.7.10.1]
  VEGFA (117087278): vascular endothelial growth factor A isoform X1 [K05448]
  VEGFD (117077572): vascular endothelial growth factor D [K05449]
  VEGFC (117086157): vascular endothelial growth factor C [K05449]
  PDGFD (117080013): platelet-derived growth factor D isoform X1 [K05450]
  IGF1 (117089531): insulin-like growth factor I isoform X1 [K05459]
  HGF (117072632): hepatocyte growth factor isoform X1 [K05460]
  LAMC1 (117076850): laminin subunit gamma-1 [K05635]
  LAMB1 (117073371): laminin subunit beta-1 isoform X1 [K05636]
  LAMA1 (117064126): laminin subunit alpha-1 isoform X1 [K05637]
  LAMA2 (117097545): laminin subunit alpha-2 isoform X1 [K05637]
  CDH1 (117087958): cadherin-1 isoform X1 [K05689]
  ACTG1 (117066827): actin, cytoplasmic 2 [K05692]
  ACTB (117072721): actin, cytoplasmic 1 [K05692]
  117081956: actin, cytoplasmic 1-like [K05692]
  117083152: actin [K05692]
  117094375: LOW QUALITY PROTEIN: actin-like [K05692]
  ACTN1 (117069415): alpha-actinin-1 isoform X1 [K05699]
  ACTN4 (117092482): alpha-actinin-4 isoform X1 [K05699]
  VCL (117082715): vinculin isoform X1 [K05700]
  SRC (117068749): proto-oncogene tyrosine-protein kinase Src [K05704; EC 2.7.10.2]
  FN1 (117094564): fibronectin isoform X1 [K05717]
  ITGAL (117087649): integrin alpha-L isoform X1 [K05718]
  ITGB1 (117082160): integrin beta-1 isoform X1 [K05719]
  PTK2 (117079459): focal adhesion kinase 1 isoform X1 [K05725; EC 2.7.10.2]
  ARHGEF6 (117078171): Rho guanine nucleotide exchange factor 6 [K05729]
  PXN (117089305): paxillin isoform X1 [K05760]
  COL1A1 (117067210): collagen alpha-1(I) chain isoform X1 [K06236]
  COL1A2 (117073594): collagen alpha-2(I) chain [K06236]
  COL4A2 (117063510): collagen alpha-2(IV) chain [K06237]
  COL4A1 (117063511): collagen alpha-1(IV) chain [K06237]
  COL4A5 (117077535): LOW QUALITY PROTEIN: collagen alpha-5(IV) chain [K06237]
  COL4A6 (117078318): LOW QUALITY PROTEIN: collagen alpha-6(IV) chain [K06237]
  COL4A3 (117094430): collagen alpha-3(IV) chain isoform X1 [K06237]
  COL4A4 (117094436): collagen alpha-4(IV) chain isoform X1 [K06237]
  COL6A6 (117078804): collagen alpha-6(VI) chain [K06238]
  COL6A5 (117084197): LOW QUALITY PROTEIN: collagen alpha-5(VI) chain [K06238]
  117084198: collagen alpha-4(VI) chain-like isoform X1 [K06238]
  COL6A3 (117094336): collagen alpha-3(VI) chain isoform X1 [K06238]
  COL6A1 (117095874): collagen alpha-1(VI) chain [K06238]
  COL6A2 (117095877): collagen alpha-2(VI) chain isoform X1 [K06238]
  117064051: laminin, alpha 3/5 [K06240]
  LAMA5 (117069038): laminin subunit alpha-5 isoform X1 [K06240]
  LAMA4 (117096947): laminin subunit alpha-4 isoform X1 [K06241]
  LAMB2 (117081297): laminin subunit beta-2 [K06243]
  LAMB3 (117075364): laminin subunit beta-3 [K06244]
  LAMB4 (117072853): laminin subunit beta-4 isoform X1 [K06245]
  LAMC2 (117074462): laminin subunit gamma-2 [K06246]
  LAMC3 (117073359): laminin subunit gamma-3 [K06247]
  CHAD (117067220): chondroadherin [K06248]
  RELN (117072550): reelin isoform X1 [K06249; EC 3.4.21.-]
  SPP1 (117085338): osteopontin [K06250]
  VTN (117067614): vitronectin [K06251]
  TNN (117075174): tenascin-N isoform X1 [K06252]
  TNR (117076049): tenascin-R isoform X1 [K06252]
  TNXB (117086983): LOW QUALITY PROTEIN: tenascin-X [K06252]
  TNC (117098771): tenascin isoform X1 [K06252]
  IBSP (117085339): bone sialoprotein 2 [K06253]
  TLN2 (117070553): talin-2 isoform X1 [K06271]
  TLN1 (117099000): talin-1 isoform X1 [K06271]
  ILK (117081027): integrin-linked protein kinase isoform X1 [K06272; EC 2.7.11.1]
  PARVA (117079787): alpha-parvin isoform X1 [K06275]
  PARVG (117096344): gamma-parvin isoform X1 [K06275]
  PARVB (117096346): beta-parvin isoform X1 [K06275]
  ITGAM (117087699): integrin alpha-M isoform X1 [K06461]
  ITGAX (117087704): LOW QUALITY PROTEIN: integrin alpha-X [K06462]
  117090698: LOW QUALITY PROTEIN: integrin beta-2-like [K06464]
  ITGB2 (117096348): LOW QUALITY PROTEIN: integrin beta-2 [K06464]
  ITGA2B (117066881): integrin alpha-IIb isoform X1 [K06476]
  ITGA1 (117065100): LOW QUALITY PROTEIN: integrin alpha-1 [K06480]
  ITGA2 (117065104): integrin alpha-2 isoform X1 [K06481]
  ITGA3 (117067204): integrin alpha-3 isoform X1 [K06482]
  ITGA4 (117094777): integrin alpha-4 [K06483]
  ITGA5 (117089991): integrin alpha-5 [K06484]
  ITGA6 (117094852): integrin alpha-6 isoform X1 [K06485]
  ICAM3 (117076196): intercellular adhesion molecule 3 isoform X1 [K06486]
  ITGAV (117094753): integrin alpha-V isoform X1 [K06487]
  ICAM1 (117076602): intercellular adhesion molecule 1 [K06490]
  ITGB3 (117067460): integrin beta-3 isoform X1 [K06493]
  ICAM2 (117067425): intercellular adhesion molecule 2 isoform X1 [K06523]
  ITGAE (117067905): integrin alpha-E isoform X1 [K06524]
  ITGB4 (117066689): integrin beta-4 isoform X1 [K06525]
  VCAM1 (117074975): vascular cell adhesion protein 1 [K06527]
  ICAM4 (117076604): intercellular adhesion molecule 4 [K06581]
  ITGA7 (117089974): integrin alpha-7 isoform X1 [K06583]
  ITGA8 (117082194): integrin alpha-8 isoform X1 [K06584]
  ITGA9 (117083878): integrin alpha-9 isoform X1 [K06585]
  ITGA10 (117075463): integrin alpha-10 isoform X1 [K06586]
  ITGA11 (117070448): integrin alpha-11 isoform X1 [K06587]
  ITGB5 (117083385): integrin beta-5 [K06588]
  ITGB6 (117094959): integrin beta-6 isoform X1 [K06589]
  ITGB7 (117090048): integrin beta-7 isoform X1 [K06590]
  ITGB8 (117072545): integrin beta-8 isoform X1 [K06591]
  ITGAD (117087702): integrin alpha-D isoform X1 [K06594]
  MADCAM1 (117076430): mucosal vascular addressin cell adhesion molecule 1 [K06779]
  NPNT (117085747): nephronectin [K06824]
  FBN1 (117070692): fibrillin 1 [K06825]
  MTOR (117093322): serine/threonine-protein kinase mTOR isoform X1 [K07203; EC 2.7.11.1]
  RAC2 (117070036): ras-related C3 botulinum toxin substrate 2 [K07860]
  RAC3 (117066362): ras-related C3 botulinum toxin substrate 3 isoform X1 [K07861]
  COL9A3 (117069054): collagen alpha-3(IX) chain [K08131]
  COL9A1 (117087428): collagen alpha-1(IX) chain isoform X1 [K08131]
  COL9A2 (117092796): collagen alpha-2(IX) chain [K08131]
  CCND2 (117090678): G1/S-specific cyclin-D2 [K10151]
  CCND3 (117087209): G1/S-specific cyclin-D3 isoform X1 [K10152]
  TGFB1 (117075968): transforming growth factor beta-1 proprotein isoform X1 [K13375]
  THBS1 (117070884): thrombospondin-1 [K16857]
  PGF (117069324): placenta growth factor isoform X1 [K16859]
  FERMT1 (117068480): kindlin 1 [K17082]
  FERMT2 (117069635): kindlin 2 [K17083]
  FERMT3 (117080616): fermitin family homolog 3 [K17084]
  PDGFB (117096471): platelet-derived growth factor subunit B [K17386]
  COL2A1 (117090217): collagen alpha-1(II) chain isoform X1 [K19719]
  NCK2 (117062258): NCK adaptor protein 2 [K19862]
  DMP1 (117086344): dentin matrix acidic phosphoprotein 1 [K23328]
  LIMS1 (117062239): LIM and senescent cell antigen-like-containing domain protein 1/2 [K23354]
  LIMS2 (117095168): LIM and senescent cell antigen-like-containing domain protein 1/2 [K23354]
  FRAS1 (117085431): extracelluar matrix protein FRAS1 [K23379]
  FREM2 (117097084): FRAS1-related extracelluar matrix protein 1/2 [K23380]
  FREM1 (117098594): FRAS1-related extracelluar matrix protein 1/2 [K23380]
  DSPP (117086345): dentin sialophosphoprotein [K23573]
  FLNB (117083051): LOW QUALITY PROTEIN: filamin-B [K27392]
